Lipoprotein biosynthesis (signal peptide cleavage) in Trinickia dinghuensis

Class: Protein modification. Proteins placed by automatic annotation (unreviewed entries).

Other members. Genes: lspA (DWV00_31575, A0A3D8JPF4)
